# Protein translocation > nucleus > nucleocytoplasmic transport > cargo receptor activities > export karyopherin (XPO3/XPOT)

Organism: Sequoiadendron giganteum
Source: MapMan bin assignment (PLAZA 5.0)

Genes assigned to this bin (1):
- SEGI_13199

Identifier: 23.5.1.2.11
Parent bin: Protein translocation > nucleus > nucleocytoplasmic transport > cargo receptor activities
